Organism: Sorghum bicolor
Source: SorghumBicolorCyc table of 20230103 (computationally predicted pathway/genome database)

Reactions in order:
1. 2'-deoxyadenosine + ATP => H+ + dAMP + ADP (EC 2.7.1.74, 2.7.1.76, 2.7.1.145)
   enzyme: 2'-deoxyadenosine kinase, encoded by Sobic.003G372900, Sobic.009G148200, Sobic.002G095300
2. ATP + dAMP => ADP + dADP (EC 2.7.4.13, 2.7.4.11)
   no enzyme is linked to this step in the database
3. ATP + dADP => ADP + dATP (EC 2.7.4.6)
   enzyme: nucleoside-diphosphate kinase, encoded by Sobic.002G306900, Sobic.001G295200, Sobic.004G184500, Sobic.008G091400, Sobic.008G123600, Sobic.009G259200
4. 2'-deoxyguanosine + ATP => H+ + dGMP + ADP (EC 2.7.1.74, 2.7.1.113, 2.7.1.145)
   enzyme: 2'-deoxyguanosine kinase, encoded by Sobic.003G372900, Sobic.009G148200, Sobic.002G095300
5. ATP + dGMP <=> ADP + dGDP (EC 2.7.4.13, 2.7.4.12)
   no enzyme is linked to this step in the database
6. ATP + dGDP => ADP + dGTP (EC 2.7.4.6)
   enzyme: nucleoside-diphosphate kinase, encoded by Sobic.002G306900, Sobic.001G295200, Sobic.004G184500, Sobic.008G091400, Sobic.008G123600, Sobic.009G259200

Genes (9): Sobic.003G372900, Sobic.009G148200, Sobic.002G095300, Sobic.002G306900, Sobic.001G295200, Sobic.004G184500, Sobic.008G091400, Sobic.008G123600, Sobic.009G259200

Pathway name: purine deoxyribonucleosides salvage

Identifier: PWY-7224
Pathway class: Metabolic Clusters; Purine Nucleotide Salvage
Evidence in the reference record: experimental

Summary (from the reference record of this pathway):
General Background Deoxyribonucleotides are synthesised de novo at the diphosphate level through reduction of the 2’-hydroxyl group of the corresponding ribonucleotides (see adenosine deoxyribonucleotides de novo biosynthesis II and guanosine deoxyribonucleotides de novo biosynthesis II). This reduction is mediated by the key enzyme ribonucleoside-diphosphate reductase. The de novo synthesis of ribonucleotides is very expensive, and organisms have adapted to salvage potential precursors from their environment. Since nucleotides can not be imported into the cell due to the negative charge of the phosphate groups, salvage is limited to free bases and nucleosides. Salvage is very important for many types of organisms and cells. It has been shown that in quiescent or terminally differentiated mammalian cells, resting in the G0 phase, ribonucleotide reductase is not produced due to a block during transcription and the cells rely on salvage for deoxyribonucleotides for DNA repair [PMID 3044582, 1696835]. Similarly, the salvage pathway is the sole provider of deoxyribonucleotides to be used in DNA repair or mitochondrial DNA replication in G1 cells. The deoxyribonucleosides enter through the cell membrane by facilitated diffusion via a low affinity, high capacity, non-concentrative nucleoside carrier protein with a wide specificity, possessed by almost all animal cells [PMID 3048401]. The next step in the salvage pathway is the phosphorylation of the nucleosides to monophosphates. Once phosphorylation occurs, the nucleotides are trapped intracellularly due to their negative charge. About This Pathway The salvage of purine deoxynucleosides to deoxynucleotides is common, but not universal. For example, the yeast Saccharomyces cerevisiae does not have the enzymes that phosphorylate purine deoxynucleosides to deoxynucleoside monophopsphates, and thus is not able to utilize this salvage pathway. Mammalian cells contain four principal nucleoside kinase salvage enzymes, namely deoxycytidine kinase (DCK, EC 2.7.1.74), thymidine kinases 1 and 2 (TK1 and TK2, EC 2.7.1.21), and deoxyguanosine kinase (DGUOK, EC 2.7.1.113). In addition, adenosine kinase (ADK, EC 2.7.1.20) should also be considered a deoxyribonucleoside salvage enzyme, because it is can phosphorylate 2'-deoxyadenosine, although with much lower efficiency that the other enzymes [PMID 7494863]. The phosphorylation of purine deoxyribonucleosides in mammalian cells is mediated predominantly by two of these enzymes, the cytosolic deoxycytidine kinase (DCK) and the mitochondrial deoxyguanosine kinase (DGUOK). The mitochondrial deoxyguanosine kinase is responsible for phosphorylation of purine deoxyribonucleosides in the mitochondrial matrix. It phosphorylate 2'-deoxyguanosine and 2'-deoxyinosine with high affinity (Km < 25 μM) and 2'-deoxyadenosine with lower affinity (Km > 60 μM) [PMID 6295492]. Despite of its name, deoxycytidine kinase catalyzes the phosphorylation of not only 2'-deoxycytidine but also 2'-deoxyadenosine and 2'-deoxyguanosine [PMID 3030413, 7494863]. The enzyme can utilize either ATP or UTP as phosphoryl donors, and based on comparison of in vitro kinetic data of cytarabine phosphorylation by both compounds it has been suggested that UTP is the in vivo relevant donor [PMID 2021937, 1406603]. While there do not appear to exist dedicated enzymes that catalyze the phosphorylation of deoxyribonucleoside 5'-monophosphates to the diphosphate form, the enzymes that catalyze the phosphorylation of ribonucleoside monophosphates, namely adenylate kinase (EC 2.7.4.3) and guanylate kinase (EC 2.7.4.8), appear to also catalyze the reaction with the deoxynucleotides in all species studied so far [PMID 11008000]. Once the diphosphate forms are generated, they are phosphorylated to the triphosphate forms by the broad-substrate range nucleoside-diphosphate kinase (EC 2.7.4.6) [PMID 1659321, 12009894].
